Dioxin degradation - Paraburkholderia edwinii
KEGG pathway pew00621
Organism: Paraburkholderia edwinii (Prokaryotes > Bacteria > Betaproteobacteria > Paraburkholderia)
The steps and any description are KEGG's general ones. This genome's genes are matched to them by orthology.
Class: Metabolism > Xenobiotics biodegradation and metabolism

## Reactions
* Biphenyl => cis-2,3-Dihydro-2,3-dihydroxybiphenyl. Biphenyl + Oxygen + NADH + H+ <=> cis-2,3-Dihydro-2,3-dihydroxybiphenyl + NAD+ (R05263, EC 1.14.12.18). Catalysed by biphenyl 2,3-dioxygenase ferredoxin component: KZJ38_26700.
* Biphenyl => cis-2,3-Dihydro-2,3-dihydroxybiphenyl. Biphenyl + Oxygen + NADPH + H+ <=> cis-2,3-Dihydro-2,3-dihydroxybiphenyl + NADP+ (R05264, EC 1.14.12.18). Catalysed by biphenyl 2,3-dioxygenase ferredoxin component: KZJ38_26700.
* 4-Chlorobiphenyl => cis-2,3-Dihydro-2,3-dihydroxy-4'-chlorobiphenyl. 4-Chlorobiphenyl + Oxygen + NADH + H+ <=> cis-2,3-Dihydro-2,3-dihydroxy-4'-chlorobiphenyl + NAD+ (R05261, EC 1.14.12.18). Catalysed by biphenyl 2,3-dioxygenase ferredoxin component: KZJ38_26700.
* 4-Chlorobiphenyl => cis-2,3-Dihydro-2,3-dihydroxy-4'-chlorobiphenyl. 4-Chlorobiphenyl + Oxygen + NADPH + H+ <=> cis-2,3-Dihydro-2,3-dihydroxy-4'-chlorobiphenyl + NADP+ (R05262, EC 1.14.12.18). Catalysed by biphenyl 2,3-dioxygenase ferredoxin component: KZJ38_26700.
* 2-Hydroxy-2,4-pentadienoate => 4-Hydroxy-2-oxopentanoate. 2-Hydroxy-2,4-pentadienoate + H2O <=> 4-Hydroxy-2-oxopentanoate (R02601, EC 4.2.1.80). Catalysed by 2-keto-4-pentenoate hydratase: KZJ38_12970, KZJ38_26085.
* 4-Hydroxy-2-oxopentanoate => Pyruvate + Acetaldehyde. Acetaldehyde + Pyruvate <=> 4-Hydroxy-2-oxopentanoate (R00750, EC 4.1.3.39). Catalysed by 4-hydroxy 2-oxovalerate aldolase: dmpG (KZJ38_28105).
* Acetaldehyde => Acetyl-CoA. Acetaldehyde + CoA + NAD+ <=> Acetyl-CoA + NADH + H+ (R00228, EC 1.2.1.10). Catalysed by acetaldehyde dehydrogenase: KZJ38_28100.
* 1,1-Dichloro-2,2-bis(4-chlorophenyl)ethylene => cis-3-[2,2-Dichloro-1-(4-chlorophenyl)vinyl]-6-chlorocyclohexa-3,5-diene-1,2-diol. 1,1-Dichloro-2,2-bis(4-chlorophenyl)ethylene + NADH + H+ + Oxygen <=> cis-3-[2,2-Dichloro-1-(4-chlorophenyl)vinyl]-6-chlorocyclohexa-3,5-diene-1,2-diol + NAD+ (R05475, EC 1.14.12.-). Catalysed by biphenyl 2,3-dioxygenase ferredoxin component: KZJ38_26700.
* 2-Hydroxymuconate <=> gamma-Oxalocrotonate (R03966, EC 5.3.2.6). Catalysed by 4-oxalocrotonate tautomerase: KZJ38_12485, KZJ38_28725, KZJ38_30495.
